EMBL GEMs Prochlorococcus marinus str MIT 9107: Fatty Acid Metabolism
Organism: Prochlorococcus marinus str MIT 9107
3 reactions.
The model file names no subsystems; reactions are grouped by the subsystem or pathway that their identifiers have in BiGG, VMH, KEGG or MetaCyc, so a group may be only a fragment of its pathway.

1. FAO10
   ATP + 9 CoA + 7 FAD + 8 H2O + 8 NAD+ + Octadecenoate (n-C18:1) -> 9 Acetyl-CoA + AMP + 7 FADH2 + 8 H+ + 8 NADH + Diphosphate  (cytosol)

2. Fatty acid oxidation (octadecanoate) (FAO3)
   ATP + 9 CoA + 8 FAD + 8 H2O + 8 NAD+ + Octadecanoate (n-C18:0) -> 9 Acetyl-CoA + AMP + 8 FADH2 + 8 H+ + 8 NADH + Diphosphate  (cytosol)

3. PLCD
   H2O + Phosphatidyl 1D myo inositol -> 1,2-Diacyl-sn-glycerol (dihexadecanoyl, n-C16:0) + H+ + 1D-myo-Inositol 1-phosphate  (cytosol)